Pathway: C5-Branched dibasic acid metabolism - Ralstonia wenshanensis
KEGG pathway rwe00660
Organism: Ralstonia wenshanensis (Prokaryotes > Bacteria > Betaproteobacteria > Ralstonia)
The steps and any description are KEGG's general ones. This genome's genes are matched to them by orthology.
Only part of this genome's gene assignments is listed here.
Class: Metabolism > Carbohydrate metabolism

[Isoleucine biosynthesis, pyruvate => 2-oxobutanoate (module M00535, partly present)]
(1) Pyruvate => (R)-2-Methylmalate. Reaction R07399.
(2) (R)-2-Methylmalate <=> 2-Methylmaleate. (R)-2-Methylmalate <=> 2-Methylmaleate + H2O (R03896, EC 4.2.1.35). Catalysed by 3-isopropylmalate/(R)-2-methylmalate dehydratase large subunit: leuC (KOL96_17000); 3-isopropylmalate/(R)-2-methylmalate dehydratase small subunit: leuD (KOL96_16995).
(3) 2-Methylmaleate <=> D-erythro-3-Methylmalate. 2-Methylmaleate + H2O <=> D-erythro-3-Methylmalate (R03898, EC 4.2.1.35). Catalysed by 3-isopropylmalate/(R)-2-methylmalate dehydratase large subunit: leuC; 3-isopropylmalate/(R)-2-methylmalate dehydratase small subunit: leuD.
(4) D-erythro-3-Methylmalate <=> 2-Oxobutanoate. 2-Oxobutanoate + CO2 + NADH + H+ <=> D-erythro-3-Methylmalate + NAD+ (R00994, EC 1.1.1.85). Catalysed by 3-isopropylmalate dehydrogenase: leuB (KOL96_16990).

[Further reactions]
- Pyruvate => (S)-2-Acetolactate. (S)-2-Acetolactate + CO2 <=> 2 Pyruvate (R00226, EC 2.2.1.6). Catalysed by acetolactate synthase I/II/III large subunit: KOL96_07575, KOL96_14310, KOL96_17430; acetolactate synthase I/III small subunit: ilvN (KOL96_17425).
- Itaconate <=> Itaconyl-CoA. ATP + Itaconate + CoA <=> ADP + Orthophosphate + Itaconyl-CoA (R02404, EC 6.2.1.5). Catalysed by succinyl-CoA synthetase alpha subunit: sucD (KOL96_10455); succinyl-CoA synthetase beta subunit: sucC (KOL96_10450).
